Pathway: Streptomycin biosynthesis - Marinithermus hydrothermalis
KEGG pathway mhd00521
Organism: Marinithermus hydrothermalis (Prokaryotes > Bacteria > Deinococcota > Marinithermus)
Genes are placed on KEGG's reference pathway by orthology. The organism may not use every step.
Class: Metabolism > Biosynthesis of other secondary metabolites

Streptomycin is an aminocyclitol-aminoglycoside antibiotic produced by Streptomyces griseus. Streptomycin consists of aminocyclitol (streptidine), 6-deoxyhexose (streptose), and N-methyl-L-glucosamine moieties, which are formed by independent biosynthetic pathways. All of the moieties are derived from D-glucose. The streptidine moiety is synthesized via myo-inositol, which is then oxidized at C-1 and transaminated to give scyllo-inosamine. After phosphorylation, the compound is transamidinated by arginine. The same procedure is repeated at the C-3 position. The streptose moiety is made from D-glucose via a dTDP-glucose pathway. The exact biosynthetic route for the N-methyl-L-glucosamine moiety is unknown, though the biosynthetic gene cluster have been proposed.

## dTDP-L-Rha biosynthesis, Glc-1P => dTDP-L-Rha (module M00793, complete in this genome)
Step 1: D-Glucose 1-phosphate => dTDP-glucose. dTTP + D-Glucose 1-phosphate <=> Diphosphate + dTDP-glucose (R02328, EC 2.7.7.24). Catalysed by glucose-1-phosphate thymidylyltransferase: Marky_1854, Marky_2075.
Step 2: dTDP-glucose => dTDP-4-oxo-6-deoxy-D-glucose. dTDP-glucose <=> dTDP-4-oxo-6-deoxy-D-glucose + H2O (R06513, EC 4.2.1.46). Catalysed by dTDP-glucose 4,6-dehydratase: Marky_1852.
Step 3: dTDP-4-oxo-6-deoxy-D-glucose <=> dTDP-4-dehydro-beta-L-rhamnose (R06514, EC 5.1.3.13). Catalysed by dTDP-4-dehydrorhamnose 3,5-epimerase: Marky_1853.
Step 4: dTDP-4-dehydro-beta-L-rhamnose => dTDP-L-rhamnose. dTDP-L-rhamnose + NADP+ <=> dTDP-4-dehydro-beta-L-rhamnose + NADPH + H+ (R02777, EC 1.1.1.133). Catalysed by dTDP-4-dehydrorhamnose reductase: Marky_2077.

## Further reactions
1D-myo-Inositol 3-phosphate => myo-Inositol. 1D-myo-Inositol 3-phosphate + H2O <=> myo-Inositol + Orthophosphate (R01187, EC 3.1.3.25). Catalysed by myo-inositol-1(or 4)-monophosphatase: Marky_1038.
myo-Inositol => 2,4,6/3,5-Pentahydroxycyclohexanone. myo-Inositol + NAD+ <=> 2,4,6/3,5-Pentahydroxycyclohexanone + NADH + H+ (R01183, EC 1.1.1.18). Catalysed by myo-inositol 2-dehydrogenase / D-chiro-inositol 1-dehydrogenase: Marky_0943.
D-Glucose => D-Glucose 6-phosphate. ATP + D-Glucose <=> ADP + D-Glucose 6-phosphate (R00299, EC 2.7.1.2). Catalysed by glucokinase: Marky_1792.

## Compounds on the reference map, across all species
D-Glucose; D-Glucose 6-phosphate; D-Glucose 1-phosphate; myo-Inositol; Streptomycin; dTDP-4-dehydro-beta-L-rhamnose; 2,4,6/3,5-Pentahydroxycyclohexanone; dTDP-glucose; Streptidine 6-phosphate; Streptomycin 6-phosphate; 1-Amino-1-deoxy-scyllo-inositol; Dihydrostreptomycin 6-phosphate; 1-Amino-1-deoxy-scyllo-inositol 4-phosphate; 1-Guanidino-1-deoxy-scyllo-inositol 4-phosphate; 1D-1-Guanidino-3-amino-1,3-dideoxy-scyllo-inositol; dTDP-L-rhamnose; dTDP-L-dihydrostreptose; 1D-myo-Inositol 3-phosphate; 1-Guanidino-1-deoxy-scyllo-inositol; 1D-1-Guanidino-1-deoxy-3-dehydro-scyllo-inositol; O-(1->4)-alpha-L-Dihydrostreptosyl-streptidine 6-phosphate; NDP-N-methyl-L-glucosamine; N1-Amidinostreptamine 6-phosphate; dTDP-4-oxo-6-deoxy-D-glucose

## Modules complete in this genome
dTDP-L-Rha biosynthesis, Glc-1P => dTDP-L-Rha (M00793)

## Related pathways
Polyketide sugar unit biosynthesis
